Organism: Carica papaya
Source: MapMan bin assignment (PLAZA 5.0)

Genes assigned to this bin (1):
- Cpa.g.sc2.290

MapMan bin: Secondary metabolism > phenolics > p-coumaroyl-CoA biosynthesis > cinnamate 4-hydroxylase (C4H)
Identifier: 9.2.1.2
Parent bin: Secondary metabolism > phenolics > p-coumaroyl-CoA biosynthesis
